L-homocysteine biosynthesis in Gelidibacter algens

Class: Amino-acid biosynthesis. Proteins placed by automatic annotation (unreviewed entries).

Sub-pathway: L-homocysteine from S-adenosyl-L-homocysteine
Step 1 of 1: adenosylhomocysteinase (EC 3.13.2.1). Genes: ahcY (LX77_03746, A0A1A7QYL6)
  S-adenosyl-L-homocysteine + H2O = L-homocysteine + adenosine [RHEA:21708]
